One subsystem of EMBL GEMs Paenibacillus algorifonticola XJ259, a genome-scale metabolic model of Paenibacillus algorifonticola XJ259: 12 reactions and 19 genes.
The model file names no subsystems; reactions are grouped by the subsystem or pathway that their identifiers have in BiGG, VMH, KEGG or MetaCyc, so a group may be only a fragment of its pathway.

- 2-Dehydro-3-deoxy-D-gluconate 6-phosphate → Glyceraldehyde 3-phosphate + Pyruvate in the cytosol. 2-dehydro-3-deoxy-phosphogluconate aldolase (EC 4.1.2.55), encoded by WP_046228925.1 or WP_046232188.1.
- Glyceraldehyde 3-phosphate + Sedoheptulose 7-phosphate ⇌ D-Erythrose 4-phosphate + D-Fructose 6-phosphate in the cytosol. Transaldolase (EC 2.2.1.2), encoded by WP_046230868.1 or WP_082110992.1.
- Sedoheptulose 1,7-bisphosphate ⇌ Dihydroxyacetone phosphate + D-Erythrose 4-phosphate in the cytosol. Sedoheptulose 1,7-bisphosphate D-glyceraldehyde-3-phosphate-lyase (EC 4.1.2.13), no gene assigned.
- D-Erythrose 4-phosphate + D-Xylulose 5-phosphate ⇌ D-Fructose 6-phosphate + Glyceraldehyde 3-phosphate in the cytosol. Transketolase (EC 2.2.1.1), encoded by WP_046231105.1 or WP_046233272.1 or (WP_046230565.1 and WP_082110747.1) or (WP_046231595.1 and WP_046231596.1).
- Alpha-D-Ribose 5-phosphate + D-Xylulose 5-phosphate ⇌ Glyceraldehyde 3-phosphate + Sedoheptulose 7-phosphate in the cytosol. Transketolase (EC 2.2.1.1), encoded by WP_046231105.1 or WP_046233272.1 or (WP_046230565.1 and WP_082110747.1) or (WP_046231595.1 and WP_046231596.1).
- ATP + Sedoheptulose 7-phosphate → ADP + H+ + Sedoheptulose 1,7-bisphosphate in the cytosol. Phosphofructokinase (s7p) (EC 2.7.1.11), encoded by WP_046229975.1.
- D-Glucose 6-phosphate + Nicotinamide adenine dinucleotide phosphate ⇌ 6-phospho-D-glucono-1,5-lactone + H+ + Nicotinamide adenine dinucleotide phosphate - reduced in the cytosol. Glucose 6-phosphate dehydrogenase (EC 1.1.1.49), encoded by WP_046232866.1.
- 6-phospho-D-glucono-1,5-lactone + H2O → 6-Phospho-D-gluconate + H+ in the cytosol. 6-phosphogluconolactonase (EC 3.1.1.31), encoded by WP_046231704.1.
- 6-Phospho-D-gluconate + Nicotinamide adenine dinucleotide phosphate → CO2 + Nicotinamide adenine dinucleotide phosphate - reduced + D-Ribulose 5-phosphate in the cytosol. Phosphogluconate dehydrogenase (EC 1.1.1.44), encoded by WP_046230547.1.
- D-Ribulose 5-phosphate ⇌ D-Xylulose 5-phosphate in the cytosol. Ribulose 5-phosphate 3-epimerase (EC 5.1.3.1), encoded by WP_046230615.1.
- Alpha-D-Ribose 5-phosphate ⇌ D-Ribulose 5-phosphate in the cytosol. Ribose-5-phosphate isomerase (EC 5.3.1.6), encoded by WP_046231069.1 or WP_046231315.1 or WP_046232244.1.
- D-Glucose 6-phosphate ⇌ Beta D glucose 6 phosphate in the cytosol. Glucose 6 phosphate isomerase (EC 5.3.1.9), encoded by WP_046229778.1.

Subsystem: Pentose phosphate pathway